Regulon: L484_000931 targets
Species: Morus notabilis
Database: PlantRegMap
Method: promoter scan with the factor's binding motif, no further support

Genes with the motif in their promoter (238):
L484_000064, L484_000152, L484_000269, L484_000311, L484_000447, L484_000525, L484_000822, L484_000948, L484_001052, L484_001300, L484_001416, L484_001447, L484_001471, L484_001546, L484_001772, L484_001833, L484_002085, L484_002338, L484_002740, L484_002852, L484_002882, L484_003572, L484_003588, L484_003669, L484_003676,
L484_003728, L484_003736, L484_003784, L484_003924, L484_004016, L484_004034, L484_004159, L484_004434, L484_004626, L484_004863, L484_004945, L484_005080, L484_005409, L484_005517, L484_005534, L484_005620, L484_005623, L484_005740, L484_005759, L484_005937, L484_005987, L484_006212, L484_006315, L484_006587, L484_006637,
L484_006710, L484_006774, L484_006844, L484_006953, L484_006997, L484_007458, L484_007605, L484_007606, L484_007702, L484_007783, L484_007997, L484_008067, L484_008350, L484_008353, L484_008377, L484_008464, L484_008588, L484_008626, L484_008645, L484_008657, L484_008823, L484_008856, L484_008925, L484_008950, L484_008953,
L484_009042, L484_009072, L484_009143, L484_009160, L484_009201, L484_009203, L484_009532, L484_009642, L484_009721, L484_010004, L484_010161, L484_010194, L484_010269, L484_010367, L484_010397, L484_010412, L484_010415, L484_010600, L484_010627, L484_010696, L484_010817, L484_010860, L484_010884, L484_010885, L484_010952,
L484_011208, L484_011271, L484_011314, L484_011494, L484_011707, L484_011776, L484_012101, L484_012102, L484_012145, L484_012282, L484_012319, L484_012340, L484_012358, L484_012382, L484_012411, L484_012733, L484_012837, L484_012910, L484_013196, L484_013210, L484_013229, L484_013418, L484_013493, L484_013597, L484_013728,
L484_013879, L484_013980, L484_014127, L484_014252, L484_014423, L484_014561, L484_014666, L484_014740, L484_015313, L484_015474, L484_015558, L484_015571, L484_015629, L484_015737, L484_015800, L484_015801, L484_015816, L484_015907, L484_016205, L484_016207, L484_016437, L484_016504, L484_016505, L484_016646, L484_016808,
L484_016917, L484_017041, L484_017090, L484_017341, L484_017587, L484_017594, L484_017711, L484_017880, L484_018055, L484_018094, L484_018124, L484_018586, L484_018595, L484_018635, L484_018816, L484_018933, L484_019270, L484_019365, L484_019519, L484_019560, L484_019598, L484_019760, L484_019781, L484_019787, L484_019810,
L484_019869, L484_020010, L484_020069, L484_020090, L484_020275, L484_020322, L484_020485, L484_020516, L484_020529, L484_020563, L484_020616, L484_020886, L484_020990, L484_021079, L484_021294, L484_021422, L484_021762, L484_021983, L484_022210, L484_022359, L484_022466, L484_022653, L484_022692, L484_022781, L484_022785,
L484_022786, L484_023064, L484_023164, L484_023557, L484_023738, L484_023947, L484_024029, L484_024336, L484_024380, L484_024584, L484_024589, L484_024642, L484_025265, L484_025373, L484_025407, L484_025589, L484_025921, L484_025934, L484_025963, L484_026344, L484_026613, L484_026772, L484_026807, L484_026815, L484_026935,
L484_026974, L484_026987, L484_027248, L484_027264, L484_027285, L484_027321, L484_027429, L484_027630, L484_027799, L484_027875, L484_028049, L484_028072, Putative
